D-ribose degradation in Lasallia pustulata

Class: Carbohydrate metabolism. Proteins placed by automatic annotation (unreviewed entries).

Sub-pathway: D-ribose 5-phosphate from beta-D-ribopyranose
Step 2 of 2: ribokinase (EC 2.7.1.15). Genes: A0A1W5CYV3
  D-ribose + ATP = D-ribose 5-phosphate + ADP + H(+) [RHEA:13697]
